One subsystem of EMBL GEMs Actinomyces glycerinitolerans, a genome-scale metabolic model of Actinomyces glycerinitolerans: 3 reactions and 1 gene.
The model file names no subsystems; reactions are grouped by the subsystem or pathway that their identifiers have in BiGG, VMH, KEGG or MetaCyc, so a group may be only a fragment of its pathway.

reaction | equation | compartment | EC | gene rule | PMID
Quinon:iron(III) oxidoreductase | 2 Fe3+ [extracellular space] + Ubiquinol [cytosol] => 2 Fe2+ [extracellular space] + 2 H+ [extracellular space] + Ubiquinone [cytosol] | several | - | - | -
Outer Membrane Cytochrome Periplasmic Cytochrome redox (electrons in) | Outer Membrane Cytochrome c type reduced 1(low potential) [extracellular space] + Periplasmic cytochromes c type oxidized [periplasm] => Outer Membrane Cytochrome c type oxidized (low potential) [extracellular space] + Periplasmic cytochromes c type - reduced [periplasm] | several | - | - | -
Succinate dehydrogenase cytochrome b | FADH2 + Ubiquinone => FAD + Ubiquinol | cytosol | - | WP_073333652.1 | -

Subsystem: Energy Metabolism